Carbohydrate-active enzymes of one genome, by CAZy family (locus or protein name [GenBank protein]).
Glycoside Hydrolases (GH) in 40 proteins; GlycosylTransferases (GT) in 44 proteins; Carbohydrate Esterases (CE) in 4 proteins; Carbohydrate-Binding Modules (CBM) in 8 proteins

GH1 (4): HV020_20885 (BglB) [QMA81043.1]; HV020_04590 (AscB) [QMA78085.1]; HV020_21200 [QMA81099.1]; HV020_16375 (BglA) [QMA80218.1]
GH2 (1): HV020_15480 [QMA80058.1]
GH3 (2): HV020_13395 (BglX) [QMA79682.1]; HV020_11565 (NagZ) [QMA79359.1]
GH4 (2): HV020_09180 (CelF) [QMA78922.1]; HV020_21095 [QMA81080.1]
GH8 (1): HV020_19625 (BcsZ) [QMA80820.1]
GH13 (3): HV020_19865 (MalS) [QMA80865.1]; HV020_08095 (AmyA) [QMA78722.1]; HV020_01960 (TreC) [QMA77601.1]
GH23 (5): HV020_11260 (EmtA) [QMA79304.1]; HV020_16710 (MltC) [QMA81334.1]; HV020_05350 (MltF) [QMA78215.1]; HV020_00940 [QMA77413.1]; HV020_02770 (SltY) [QMA77744.1]
GH23+CBM50+CBM50 (1): HV020_03985 (MltD) [QMA77969.1]
GH24 (2): HV020_15800 (RrrD) [QMA80114.1]; HV020_02515 [QMA77700.1]
GH25 (1): HV020_13130 [QMA79634.1]
GH31 (1): HV020_21250 (YicI) [QMA81106.1]
GH37 (2): HV020_19560 (TreF) [QMA80807.1]; HV020_11245 [QMA79301.1]
GH38 (1): HV020_14170 (MngB) [QMA79817.1]
GH73 (1): HV020_11685 (FlgJ) [QMA79382.1]
GH77 (1): HV020_18995 (MalQ) [QMA80705.1]
GH102 (1): HV020_04075 (MltA) [QMA77983.1]
GH103 (1): HV020_04640 (MltB) [QMA78095.1]
GH104 (1): HV020_00070 [QMA77265.1]
GH186 (2): HV020_11835 (MdoG) [QMA81283.1]; HV020_10015 [QMA79074.1]
GHnc (3): HV020_19860 [QMA80864.1]; HV020_22295 [QMA81464.1]; HV020_11610 (YceG) [QMA79367.1]
GT2 (10): HV020_12910 (WcaA) [QMA79593.1]; HV020_19635 (BcsA) [QMA80822.1]; HV020_12780 [QMA79569.1]; HV020_11975 (PgaC) [QMA79433.1]; HV020_06900 (ArnC) [QMA78498.1]; HV020_20070 [QMA80903.1]; HV020_12890 (WcaE) [QMA79589.1]; HV020_11830 (MdoH) [QMA79409.1]; HV020_19355 [QMA80770.1]; HV020_05655 [QMA78264.1]
GT4 (7): HV020_21395 (WaaB) [QMA81134.1]; HV020_21380 (RfaG) [QMA81131.1]; HV020_12835 (WcaL) [QMA79579.1]; HV020_12770 [QMA79567.1]; HV020_12865 (WcaI) [QMA79585.1]; HV020_12030 [QMA79443.1]; HV020_12765 [QMA79566.1]
GT5 (1): HV020_19100 (GlgA) [QMA80722.1]
GT8 (2): HV020_21405 (RfaJ) [QMA81136.1]; HV020_21400 (WaaO) [QMA81135.1]
GT9 (4): HV020_21375 (RfaQ) [QMA81130.1]; HV020_21430 (RfaC) [QMA81141.1]; HV020_21420 [QMA81139.1]; HV020_21435 (RfaF) [QMA81142.1]
GT19 (1): HV020_03835 (LpxB) [QMA77946.1]
GT20 (1): HV020_07915 (OtsA) [QMA78689.1]
GT26 (1): HV020_20530 (RffM) [QMA80981.1]
GT28 (1): HV020_03375 (MurG) [QMA77861.1]
GT30 (1): HV020_21370 (WaaA) [QMA81129.1]
GT35 (2): HV020_19000 (MalP) [QMA80706.1]; HV020_19095 (GlgP) [QMA80721.1]
GT51 (4): HV020_05775 (PbpC) [QMA78286.1]; HV020_18875 (MrcA) [QMA80681.1]; HV020_18035 (MtgA) [QMA80526.1]; HV020_03670 (MrcB) [QMA77915.1]
GT56 (1): HV020_20540 (RffT) [QMA80983.1]
GT73 (1): HV020_21415 (WaaZ) [QMA81138.1]
GT83 (1): HV020_06885 (ArnT) [QMA78495.1]
GT119 (2): HV020_03370 (FtsW) [QMA77860.1]; HV020_14625 (MrdB) [QMA79896.1]
GT120 (1): HV020_20535 (WzyE) [QMA80982.1]
GT121 (1): HV020_21425 [QMA81140.1]
GTnc (2): HV020_12900 (WcaC) [QMA79591.1]; HV020_16175 (NrfB) [QMA80183.1]
CE4+GH153 (1): HV020_11970 (PgaB) [QMA79432.1]
CE8 (1): HV020_13970 [QMA79789.1]
CE9 (1): HV020_14455 (NagA) [QMA79871.1]
CE11 (1): HV020_03405 (LpxC) [QMA77867.1]
CBM34+GH13 (1): HV020_15315 (MalZ) [QMA80026.1]
CBM48+GH13 (2): HV020_19115 (GlgB) [QMA80725.1]; HV020_19110 (GlgX) [QMA80724.1]
CBM50 (4): HV020_16230 [QMA80191.1]; HV020_08630 (MepM) [QMA78818.1]; HV020_04840 (KbP) [QMA78130.1]; HV020_04420 (NlpD) [QMA78051.1]

This is Escherichia fergusonii RHB42-C13.